L-proline degradation into L-glutamate in Flavobacterium humi

Class: Amino-acid degradation. Proteins placed by automatic annotation (unreviewed entries).

Sub-pathway: L-glutamate from L-proline
Step 2 of 2: L-glutamate gamma-semialdehyde dehydrogenase (EC 1.2.1.88). Genes: pruA (E4635_11170, A0A4Z0L808)
  L-glutamate 5-semialdehyde + NAD(+) + H2O = L-glutamate + NADH + 2 H(+) [RHEA:30235]
